RNA biosynthesis > transcriptional regulation > transcription factor (ARR-B)
Beta vulgaris, MapMan bin assignment (PLAZA 5.0)

Identifier: 15.5.23
Parent bin: RNA biosynthesis > transcriptional regulation

Genes assigned to this bin (7):
EL10Ac2g04136, EL10Ac2g04717, EL10Ac3g04931, EL10Ac3g05688, EL10Ac7g17592, EL10Ac8g18844, EL10As2g23241
